Organism: Anthoceros agrestis
Source: MapMan bin assignment (PLAZA 5.0)

Genes assigned to this bin (16):
AagrBONN_evm.TU.Sc2ySwM_117.3557, AagrBONN_evm.TU.Sc2ySwM_117.2981, AagrBONN_evm.TU.Sc2ySwM_117.3545, AagrBONN_evm.TU.Sc2ySwM_368.1697, AagrBONN_evm.TU.Sc2ySwM_368.1984, AagrBONN_evm.TU.Sc2ySwM_368.2244, AagrBONN_evm.TU.Sc2ySwM_368.2243, AagrBONN_evm.TU.Sc2ySwM_344.3447, AagrBONN_evm.TU.Sc2ySwM_368.2256, AagrBONN_evm.TU.Sc2ySwM_117.3553, AagrBONN_evm.TU.Sc2ySwM_27.8, AagrBONN_evm.TU.Sc2ySwM_368.2245, AagrBONN_evm.TU.Sc2ySwM_344.4863, AagrBONN_evm.TU.Sc2ySwM_368.2254, AagrBONN_evm.TU.Sc2ySwM_228.1580, AagrBONN_evm.TU.Sc2ySwM_344.4173

MapMan bin: Solute transport > carrier-mediated transport > DMT superfamily > solute transporter (UmamiT)
Identifier: 24.2.1.5
Parent bin: Solute transport > carrier-mediated transport > DMT superfamily
